Organism: Aeromonas molluscorum 848. Proteins placed by automatic annotation (unreviewed entries).

Member: glycerol-3-phosphate dehydrogenase [NAD(P)(+)] (EC 1.1.1.94); glycerol-3-phosphate dehydrogenase (NAD(+)) (EC 1.1.1.8). Genes: gpsA (G113_00490, R1FBS5)
  sn-glycerol 3-phosphate + NAD(+) = dihydroxyacetone phosphate + NADH + H(+) [RHEA:11092]
  sn-glycerol 3-phosphate + NADP(+) = dihydroxyacetone phosphate + NADPH + H(+) [RHEA:11096]

Pathway: glycerophospholipid metabolism (membrane lipid metabolism) in Aeromonas molluscorum 848.
